MapMan bin: Solute transport > carrier-mediated transport > MFS superfamily > DHA-1 family > phosphate transporter (PHT5)
Species: Manihot esculenta
Database: MapMan bin assignment (MapMan store resource 540)
Identifier: 24.2.2.2.3
Parent bin: Solute transport > carrier-mediated transport > MFS superfamily > DHA-1 family

Genes assigned to this bin (3):
- LOC110628139 (SPX domain-containing membrane protein At4g22990)
- LOC110610109 (SPX domain-containing membrane protein At4g22990)
- LOC110615858 (SPX domain-containing membrane protein At4g22990)
